AMP biosynthesis via salvage pathway in Rosa chinensis

Class: Purine metabolism. Proteins placed by automatic annotation (unreviewed entries).

Sub-pathway: AMP from adenine
Step 1 of 1: adenine phosphoribosyltransferase (EC 2.4.2.7). Genes: RchiOBHm_Chr7g0202681 (A0A2P6P890), RchiOBHm_Chr6g0297761 (A0A2P6PXR8), RchiOBHm_Chr6g0309401 (A0A2P6Q0W1)
  AMP + diphosphate = 5-phospho-alpha-D-ribose 1-diphosphate + adenine [RHEA:16609]

Sub-pathway: AMP from adenosine
Step 1 of 1: adenosine kinase (EC 2.7.1.20). Genes: RchiOBHm_Chr3g0469921 (A0A2P6RAV9), RchiOBHm_Chr3g0469911 (A0A2P6RAY5), RchiOBHm_Chr1g0363001 (A0A2P6SJC1)
  adenosine + ATP = AMP + ADP + H(+) [RHEA:20824]
